# Neuroactive ligand-receptor interaction - Gambusia affinis (western mosquitofish) (part 1 of 2)
KEGG pathway gaf04080
Organism: Gambusia affinis (western mosquitofish) (Eukaryotes > Animals > Fishes > other Teleostei)
Projected from a reference pathway through KEGG orthologs, so not all of it need apply to this organism.
Class: Environmental Information Processing > Signaling molecules and interaction

Interactions and regulation (reference wiring, genes placed by orthology):
* Acetylcholine activates chrm2a group (chrm2a, chrm3a, chrm4a, chrm4b, chrm5b, chrm5a, 122835799 [CHRM2], 122823305 [CHRM3]).
* L-Adrenaline/L-Noradrenaline activates adra1aa group (adra1aa, adra1ab, adra1d, adra2a, adra2b, adra2c, adra2db, adrb1, adrb2a, adrb3a, 122837394 [ADRA1B], 122845420 [ADRA1B], 122842536 [ADRA2A], 122819974 [ADRA2C], 122824648 [ADRA2C], 122844574 [ADRB2]).
* Dopamine activates drd1b group (drd1b, drd2l, drd2a, parietopsin, drd3, drd4b, drd4-rs, drd6b, drd5a, 122830175 [DRD1], 122837534 [DRD1], 122842807 [DRD5]).
* 122825296 [POMC] activates mc1r group (mc1r, mc2r, mc4r, mc5ra).
* prss1 group (prss1, zmp:0000001088, f2, 122820009 [PRSS1_2_3], 122820027 [PRSS1_2_3], 122820045 [PRSS1_2_3], 122820165 [PRSS1_2_3], 122820174 [PRSS1_2_3], 122820186 [PRSS1_2_3], 122820188 [PRSS1_2_3], 122820684 [PRSS1_2_3], 122820692 [PRSS1_2_3], 122821051 [PRSS1_2_3], 122821119 [PRSS1_2_3], 122821135 [PRSS1_2_3], 122824231 [PRSS1_2_3], 122827933 [PRSS1_2_3], 122829750 [PRSS1_2_3], 122829751 [PRSS1_2_3], 122829752 [PRSS1_2_3], 122830377 [PRSS1_2_3], 122830378 [PRSS1_2_3], 122830382 [PRSS1_2_3], 122830760 [PRSS1_2_3], 122830761 [PRSS1_2_3], 122830834 [PRSS1_2_3], 122830841 [PRSS1_2_3], 122830870 [PRSS1_2_3], 122831068 [PRSS1_2_3], 122831373 [PRSS1_2_3], 122831802 [PRSS1_2_3], 122831806 [PRSS1_2_3], 122831808 [PRSS1_2_3], 122831809 [PRSS1_2_3], 122831810 [PRSS1_2_3], 122833645 [PRSS1_2_3], 122833646 [PRSS1_2_3], 122833650 [PRSS1_2_3], 122833696 [PRSS1_2_3], 122833869 [PRSS1_2_3], 122840658 [PRSS1_2_3], 122846423 [PRSS1_2_3], 122846431 [PRSS1_2_3], 122846445 [PRSS1_2_3], 122846927 [PRSS1_2_3], 122846928 [PRSS1_2_3], 122825218 [PLG], 122828006 [GZMA], 122828705 [GZMA]) activates f2r group (f2r, f2rl2, 122847287 [F2R], 122847288 [F2RL1], 122847289 [F2RL1], 122847272 [F2RL2], si:ch211-132p1.2).
* 122839517 [UTS2] activates uts2r1 group (uts2r1, uts2r4, uts2r3, 122822967 [UTS2R]).
* avp activates avpr1aa group (avpr1aa, avpr2l, 122826425 [AVPR1A], 122833727 [AVPR2], 122834708 [AVPR2], 122835353 [AVPR2], 122837664 [AVPR2]).
* Anandamide/2-Arachidonoylglycerol activates cnr1/cnr2/122845901 [CNR1].
* 2-Acetyl-1-alkyl-sn-glycero-3-phosphocholine activates ptafr.
* calca/adma/122835678 [CALC] activates calcr group (calcr, calcrl2, calcrlb, calcrla).
* crhb group (crhb, ucn1, ucn3l, 122834381 [UCN2_3]) activates crhr1/crhr2/122822861 [CRHR1].
* Calcitonin activates calcr group.
* 122827241 [LYPD6] activates chrna1 group (chrna1, chrna2b, chrna3, chrna4b, chrna5, chrna9a, chrna10a, chrnb1, chrnb1l, chrnb4, chrnd, chrne, chrng, 122837645 [CHRNA9], 122845111 [CHRNA10]).
* N-Acetylaspartylglutamate activates grin1a group (grin1a, grin1b, grin2aa, grin2ba, grin2bb, grin2ca, grin2db, grin2da, grin3a, 122822841 [GRIN2C], 122825069 [GRIN3B]).
* 4-Aminobutanoate activates gabra4 group (gabra4, gabra5, gabra3, gabra6b, gabra1, gabra2a, gabrb2a, gabrb3, gabrb1, gabrd, gabrg2, gabrg1, gabrzb, gabrb4, 122827263 [GABRA], 122837220 [GABRA], 122827262 [GABRB], 122844892 [GABRB], 122827264 [GABRG], 122838307 [GABRG]).
* Acetylcholine activates chrna1 group.
* Serotonin activates htr1aa group (htr1aa, htr1fa, htr1b, htr1d, htr2cl1, htr2b, htr2aa, htr4, htr5ab, htr6, htr7c, 122825047 [HTR1], 122847018 [HTR1], si:dkey-247m21.3, 122829386 [HTR4], 122842783 [HTR7]).
* Histamine activates hrh1 group (hrh1, hrh2a, hrh2b, 122838800 [HRH3], 122841210 [HRH3]).
* Tyramine/Tryptamine/Octopamine activates 122825408 [TAAR] group (122825408 [TAAR], 122825409 [TAAR], 122825411 [TAAR], 122825412 [TAAR], 122825413 [TAAR], 122825414 [TAAR], 122825866 [TAAR], 122825869 [TAAR], 122825870 [TAAR], 122825871 [TAAR], 122829766 [TAAR], 122839444 [TAAR], 122839445 [TAAR], 122839446 [TAAR], 122839447 [TAAR], 122839450 [TAAR], 122839453 [TAAR], 122839454 [TAAR], 122839455 [TAAR], 122839456 [TAAR], 122839457 [TAAR], 122839459 [TAAR], 122839460 [TAAR], 122839461 [TAAR], 122839807 [TAAR], 122839810 [TAAR], 122839873 [TAAR], 122839875 [TAAR], 122839878 [TAAR], 122839882 [TAAR], 122839886 [TAAR], 122839891 [TAAR], 122839918 [TAAR], 122840046 [TAAR], 122840054 [TAAR], 122840172 [TAAR], 122840175 [TAAR], 122840179 [TAAR], 122840216 [TAAR], 122840223 [TAAR], 122840224 [TAAR], 122840226 [TAAR]).
* nmu/nms activates nmur3 group (nmur3, nmur1a, 122841364 [NMUR1], 122842466 [NMUR1]).
* npffl/npvf activates npffr1l2/npffr2a/122847250 [NPFFR2].
* prlh2 activates prlhr2a group (prlhr2a, prlh2r, si:dkey-202l22.3, 122847120 [PRLHR]).
* pmch/pmchl activates mchr2b/122829796 [MCHR1].
* gnrh2/gnrh3/122828076 [GNRH] activates gnrhr3 group (gnrhr3, gnrhr4, 122820525 [GNRHR], 122823086 [GNRHR]).
* trh activates trhra group (trhra, trhr2, trhrb, 122838616 [TRHR]).
* gcgb/122827407 [GCG] activates gcgrb/122821908 [GCGR].
* gcgb/122827407 [GCG] activates 122823154 [GLP2R].
* ATP/UTP/ADP activates p2rx2 group (p2rx2, p2rx3b, p2rx3a, p2rx4b, p2rx5, p2rx7).
* L-Glutamate activates gria1a group (gria1a, gria2b, gria3b, gria3a, gria4a, grik1a, grik2, grik3, grik4, grik5, grid1b, grid1a, grid2, grin1a, grin1b, grin2aa, grin2ba, grin2bb, grin2ca, grin2db, grin2da, grin3a, 122845366 [GRIA1], 122829158 [GRIA2], 122845413 [GRIA4], 122833027 [GRIK1], 122825793 [GRIK2], 122844157 [GRIK5], 122822841 [GRIN2C], 122825069 [GRIN3B]).
* L-Aspartate activates gria1a group.
* L-Cysteate activates gria1a group.
* L-Homocysteic acid activates gria1a group.
* apela activates aplnra/aplnr2/aplnrb.
* agt activates agtr2/122824568 [AGTR1].
* apln activates aplnra/aplnr2/aplnrb.
* npy group (npy, pyya, 122831452 [NPY], 122823730 [PYY]) activates npy8ar group (npy8ar, npy8br, npy2rl, npy2r, npy7r, npy4r, gpr83).
* npb/122821795 [NPB] activates npbwr2b.
* cga activates fshr.
* cga/122842651 [LHB] activates lhcgr/122842163 [LHCGR].
* cga activates tshr/122847106 [TSHR].
* gpha2/122820313 [GPHB5] activates tshr/122847106 [TSHR].
* Melatonin activates mtnr1aa group (mtnr1aa, mtnr1c, mtnr1al, mtnr1bb).
* 1-Acyl-sn-glycerol 3-phosphate activates lpar4 group (lpar4, lpar1, lpar2a, lpar2b, lpar3, 122832238 [LPAR4], 122833111 [LPAR4], 122837839 [LPAR4]).
* ghrh activates ghrhrl.
* pth2 activates pth3r/pth1r/pth2ra.
* adcyap1a/adcyap1b activates adcyap1r1b/adcyap1r1a.
* Glycine activates glra1 group (glra1, glra2, glra3, glrbb, 122829159 [GLRB]).
* beta-Alanine activates glra1 group.
* Taurine activates glra1 group.
* N-Arachidonyldopamine activates trpv1.
* nmbb/122819613 [GRP] activates nmbr/grpr/122839396 [GRPR].
* kng1 activates bdkrb1 group (bdkrb1, bdkrb2, 122846455 [BDKRB2], 122846457 [BDKRB2]).
* Bombesin activates nmbr/grpr/122839396 [GRPR].
* pdyn/122825296 [POMC] activates oprd1b group (oprd1b, oprd1a, oprk1, oprm1, oprl1, 122824075 [OPRK1], 122832354 [OPRM1], 122832357 [OPRM1]).
* Morphine activates oprd1b group.
* Endomorphin-1/Endomorphin-2 activates oprd1b group.
* Prostaglandin E2 activates ptger1a group (ptger1a, ptger2a, ptger3, ptger4c, ptger4b, 122822061 [PTGER1], 122827662 [PTGER4], 122827664 [PTGER4], 122827665 [PTGER4], 122827666 [PTGER4], 122827667 [PTGER4], 122827668 [PTGER4], 122827669 [PTGER4], 122838135 [PTGER4]).
* Sphingosine 1-phosphate/Sphinganine 1-phosphate activates s1pr1 group (s1pr1, s1pr3a, s1pr2, s1pr4, s1pr5a, s1pr5b, 122819632 [S1PR3], 122819634 [S1PR3]).
* Leukotriene B4 activates ltb4r group (ltb4r, ltb4r2b, si:dkey-148a17.6, 122825120 [LTB4R1], 122825152 [LTB4R1], 122825153 [LTB4R1], 122825154 [LTB4R1], 122825155 [LTB4R1], 122825156 [LTB4R1], 122825159 [LTB4R1]).
* 122842616 [VIP] activates vipr1b group (vipr1b, ghrhrb, vipr2, 122841075 [VIPR1], 122841495 [VIPR1]).
* N-Oleoyldopamine activates trpv1.
* Anandamide activates trpv1.
* Porphyrin activates tspo.
* Palmitoylethanolamide activates trpv1.
* c5 activates c5ar1.
* 122843945 [CCK] activates cckar/cckbra/cckbrb.
* 122827672 [OXT] activates oxtra/122833577 [OXTR].
* sst1.2/sst1.1/sst7 activates sstr2a group (sstr2a, sstr3a, sst3b, sstr5, 122821789 [SSTR2], 122823747 [SSTR2], 122822424 [SSTR5]).
* hcrt activates hcrtr2.
* Prostaglandin F2alpha activates ptgfr.
* Prostaglandin I2 activates ptgir.
* Thromboxane A2 activates tbxa2r.
* rln3a group (rln3a, rln3b, rln1, insl5a, insl3, 122841438 [INSL5]) activates rxfp1 group (rxfp1, rxfp2a, rxfp3.2b, rxfp3.3a1, rxfp3, 122819731 [RXFP3], 122835208 [RXFP3], 122841857 [RXFP3], 122844180 [RXFP3]).
* L-Glutamate/L-Aspartate/L-Cysteate activates grm1a group (grm1a, grm1b, grm2b, grm2a, grm3, grm5b, grm5a, grm6b, grm6a, grm7, grm8a, 122832574 [GRM4], 122833458 [GRM4], 122824863 [GRM7]).
* gh1/smtla activates ghra/122826949 [GHR].
* Cortisol activates nr3c1/122844535 [NR3C1].
* Triiodothyronine/Thyroxine activates thrb/122821350 [THRA]/122823436 [THRA].
* edn1 group (edn1, edn3b, si:ch211-202p1.5, 122830872 [EDN2], 122843302 [EDN2], 122834063 [EDN3]) activates ednraa group (ednraa, ednrbb, ednrba, 122820998 [EDNRA], 122837272 [EDNRB]).
* gal activates galr1b group (galr1b, galr1a, galr2b, 122823760 [GALR2], 122835580 [GALR2]).
* spx/122835795 [SPX] activates galr1b group.
* tac1/si:ch211-131k2.2 activates tacr1a/122819249 [TACR1].
* tac1 activates tacr2.
* tac3a activates tacr3a/tacr3l.
* Adenosine activates adora1b group (adora1b, adora2aa, adora2ab, adora2b, 122828098 [ADORA1], 122833486 [ADORA1], 122833487 [ADORA1], 122834189 [ADORA1]).
* ATP/UTP/ADP activates p2ry2.1 group (p2ry2.1, p2ry1, p2ry4, p2ry10, lpar4, p2ry8, 122835247 [P2RY2], 122835050 [P2RY1], 122835070 [P2RY1], 122835077 [P2RY1], 122835084 [P2RY1], 122835091 [P2RY1], 122835100 [P2RY1], 122835108 [P2RY1], 122835113 [P2RY1], 122835125 [P2RY1], 122835136 [P2RY1], si:dkey-78k11.9, si:dkey-6n21.13, 122833304 [P2RY6], 122832134 [LPAR6], 122844857 [LPAR6], 122832238 [LPAR4], 122833111 [LPAR4], 122837839 [LPAR4], 122832634 [P2RY14], 122832706 [P2RY14], 122832707 [P2RY14], 122832708 [P2RY14], 122832823 [P2RY14], 122832825 [P2RY14], 122832826 [P2RY14], 122832827 [P2RY14], 122833026 [P2RY14], 122832455 [P2RY13], 122832456 [P2RY13], 122833073 [P2RY13]).
* Leukotriene C4/Leukotriene D4/Leukotriene E4 activates cysltr1/122820874 [CYSLTR1].
* 4-Aminobutanoate activates gabbr1a group (gabbr1a, gabbr2, gpr156, 122831330 [GABBR]).
* 122826156 [LEP] activates lepr.
* prl/prl2 activates prlra.
* Progesterone activates pgrmc1/pgrmc2.
* Progesterone activates paqr9.
* Progesterone activates pgrmc1/pgrmc2.

Genes:
* 122820009: putative trypsin-6 [K01312; EC 3.4.21.4]
* 122820027: trypsin-like [K01312; EC 3.4.21.4]
* 122820045: cationic trypsin-like [K01312; EC 3.4.21.4]
* 122820165: anionic trypsin-2-like [K01312; EC 3.4.21.4]
* 122820174: trypsin-like [K01312; EC 3.4.21.4]
* 122820186: trypsin-like [K01312; EC 3.4.21.4]
* 122820188: putative trypsin-6 [K01312; EC 3.4.21.4]
* 122820684: cationic trypsin-like [K01312; EC 3.4.21.4]
* 122820692: trypsin-like [K01312; EC 3.4.21.4]
* 122821051: snake venom serine protease Dav-PA-like [K01312; EC 3.4.21.4]
* 122821119: anionic trypsin-2-like [K01312; EC 3.4.21.4]
* 122821135: anionic trypsin-2-like [K01312; EC 3.4.21.4]
* 122824231: kallikrein 1-related peptidase b11-like [K01312; EC 3.4.21.4]
* 122827933: cationic trypsin-like [K01312; EC 3.4.21.4]
* 122829750: kallikrein-14-like [K01312; EC 3.4.21.4]
* 122829751: arginine esterase-like [K01312; EC 3.4.21.4]
* 122829752: prostate-specific antigen-like [K01312; EC 3.4.21.4]
* 122830377: anionic trypsin-2-like [K01312; EC 3.4.21.4]
* 122830378: anionic trypsin-2-like [K01312; EC 3.4.21.4]
* 122830382: anionic trypsin-1-like [K01312; EC 3.4.21.4]
* 122830760: trypsin-1 [K01312; EC 3.4.21.4]
* 122830761: trypsin-like [K01312; EC 3.4.21.4]
* 122830834: kallikrein 1-related peptidase b22-like [K01312; EC 3.4.21.4]
* 122830841: thrombin-like enzyme ancrod [K01312; EC 3.4.21.4]
* 122830870: snake venom serine protease Dav-PA-like isoform X1 [K01312; EC 3.4.21.4]
* 122831068: anionic trypsin-2-like [K01312; EC 3.4.21.4]
* 122831373: trypsin-3-like [K01312; EC 3.4.21.4]
* prss1 (122831374): trypsin-1 [K01312; EC 3.4.21.4]
* 122831802: anionic trypsin-1-like [K01312; EC 3.4.21.4]
* 122831806: trypsin-like [K01312; EC 3.4.21.4]
* 122831808: trypsin-like [K01312; EC 3.4.21.4]
* 122831809: anionic trypsin-2-like [K01312; EC 3.4.21.4]
* 122831810: trypsin-like [K01312; EC 3.4.21.4]
* zmp:0000001088 (122833641): trypsin-3 [K01312; EC 3.4.21.4]
* 122833645: trypsin-like isoform X1 [K01312; EC 3.4.21.4]
* 122833646: trypsin-like isoform X1 [K01312; EC 3.4.21.4]
* 122833650: trypsin I-P1-like [K01312; EC 3.4.21.4]
* 122833696: arginine esterase-like isoform X1 [K01312; EC 3.4.21.4]
* 122833869: snake venom serine protease Dav-PA-like [K01312; EC 3.4.21.4]
* 122840658: kallikrein-5-like [K01312; EC 3.4.21.4]
* 122846423: snake venom serine protease 3-like [K01312; EC 3.4.21.4]
* 122846431: trypsin-like isoform X1 [K01312; EC 3.4.21.4]
* 122846445: trypsin-like [K01312; EC 3.4.21.4]
* 122846927: beta-fibrinogenase mucrofibrase-3-like [K01312; EC 3.4.21.4]
* 122846928: kallikrein-11-like [K01312; EC 3.4.21.4]
* f2 (122827062): prothrombin [K01313; EC 3.4.21.5]
* 122825218: plasminogen-like [K01315; EC 3.4.21.7]
* 122828006: granzyme K-like [K01352; EC 3.4.21.78]
* 122828705: granzyme K-like [K01352; EC 3.4.21.78]
* kng1 (122838944): kininogen-1 [K03898]
* f2r (122827833): proteinase-activated receptor 1 [K03914]
* 122847287: proteinase-activated receptor 1-like [K03914]
* 122846455: B2 bradykinin receptor-like [K03916]
* 122846457: B2 bradykinin receptor-like [K03916]
* bdkrb1 (122846458): B1 bradykinin receptor [K03916]
* bdkrb2 (122846459): B2 bradykinin receptor [K03916]
* 122829687: complement C3-like isoform X1 [K03990]
* 122829688: complement C3-like [K03990]
* 122829689: complement C3-like [K03990]
* 122829690: complement C3-like [K03990]
* c5 (122827960): complement C5 [K03994]
* c5ar1 (122832088): C5a anaphylatoxin chemotactic receptor 1 [K04010]
* chrm2a (122826634): muscarinic acetylcholine receptor M2a isoform X1 [K04130]
* 122835799: muscarinic acetylcholine receptor M2-like [K04130]
* 122823305: muscarinic acetylcholine receptor M1-like [K04131]
* chrm3a (122842119): muscarinic acetylcholine receptor M3 [K04131]
* chrm4a (122827170): muscarinic acetylcholine receptor M4 [K04132]
* chrm4b (122836174): muscarinic acetylcholine receptor M2 isoform X1 [K04132]
* chrm5b (122824886): muscarinic acetylcholine receptor M5b [K04133]
* chrm5a (122846569): muscarinic acetylcholine receptor M5a [K04133]
* adra1aa (122827874): adrenoceptor alpha 1Aa [K04135]
* adra1ab (122847095): alpha-1A adrenergic receptor [K04135]
* 122837394: alpha-1A adrenergic receptor-like [K04136]
* 122845420: alpha-1A adrenergic receptor-like isoform X1 [K04136]
* adra1d (122829385): alpha-1D adrenergic receptor [K04137]
* adra2a (122829760): alpha-2A adrenergic receptor [K04138]
* 122842536: alpha-2A adrenergic receptor-like isoform X1 [K04138]
* adra2b (122826809): alpha-2B adrenergic receptor [K04139]
* 122819974: alpha-2 adrenergic receptor-like [K04140]
* 122824648: alpha-2Db adrenergic receptor-like [K04140]
* adra2c (122830109): alpha-2C adrenergic receptor [K04140]
* adra2db (122837137): alpha-2Db adrenergic receptor [K04140]
* adrb1 (122823102): beta-1 adrenergic receptor [K04141]
* adrb2a (122837554): adrenoceptor beta 2, surface a [K04142]
* 122844574: beta-2 adrenergic receptor-like [K04142]
* adrb3a (122828415): adrenoceptor beta 3a [K04143]
* 122830175: D(1) dopamine receptor-like [K04144]
* 122837534: D(1) dopamine receptor-like isoform X1 [K04144]
* drd1b (122845146): dopamine receptor D1b [K04144]
* drd2l (122830732): dopamine receptor D2 like isoform X1 [K04145]
* drd2a (122833202): dopamine receptor D2a isoform X1 [K04145]
* parietopsin (122835445): parietopsin [K04145]
* drd3 (122824330): D(3) dopamine receptor isoform X1 [K04146]
* drd4b (122824605): dopamine receptor D4b [K04147]
* drd4-rs (122826481): dopamine receptor D4 related sequence isoform X1 [K04147]
* hrh1 (122833925): histamine H1 receptor [K04149]
* hrh2a (122836638): histamine receptor H2a [K04150]
* hrh2b (122844315): histamine receptor H2b [K04150]
* 122838800: histamine H3 receptor [K04151]
* 122841210: histamine H3 receptor-like [K04151]
* 122825047: 5-hydroxytryptamine receptor 1B-like [K04153]
* htr1aa (122828019): 5-hydroxytryptamine (serotonin) receptor 1A a [K04153]
* htr1fa (122839338): 5-hydroxytryptamine receptor 1F [K04153]
* htr1b (122845893): 5-hydroxytryptamine receptor 1B [K04153]
* htr1d (122845921): 5-hydroxytryptamine receptor 1D [K04153]
* 122847018: 5-hydroxytryptamine receptor 1A-beta-like [K04153]
* htr2cl1 (122819930): 5-hydroxytryptamine (serotonin) receptor 2C, G protein-coupled-like 1 isoform X1 [K04157]
* htr2b (122838723): 5-hydroxytryptamine receptor 2B [K04157]
* htr2aa (122840191): 5-hydroxytryptamine receptor 2A [K04157]
* si:dkey-247m21.3 (122819549): 5-hydroxytryptamine receptor 4 isoform X1 [K04160]
* 122829386: 5-hydroxytryptamine receptor 4 [K04160]
* htr4 (122837123): 5-hydroxytryptamine receptor 4 isoform X1 [K04160]
* htr5ab (122824122): 5-hydroxytryptamine (serotonin) receptor 5A, genome duplicate b isoform X1 [K04161]
* htr6 (122832844): 5-hydroxytryptamine receptor 6 [K04162]
* htr7c (122827307): 5-hydroxytryptamine receptor 7 [K04163]
* 122842783: 5-hydroxytryptamine receptor 7-like [K04163]
* 122824568: type-1 angiotensin II receptor-like [K04166]
* agtr2 (122837295): type-2 angiotensin II receptor [K04167]
* nmbr (122825675): neuromedin-B receptor [K04168]
* grpr (122821435): gastrin-releasing peptide receptor [K04169]
* 122839396: gastrin-releasing peptide receptor-like [K04169]
* aplnra (122827816): apelin receptor A [K04174]
* aplnr2 (122835582): apelin receptor 2 [K04174]
* aplnrb (122846880): apelin receptor B [K04174]
* cckar (122820110): cholecystokinin receptor type A [K04194]
* cckbra (122827235): cholecystokinin receptor-like [K04194]
* cckbrb (122839417): cholecystokinin receptor isoform X1 [K04194]
* 122820998: endothelin receptor type B-like isoform X1 [K04197]
* ednraa (122829817): endothelin receptor type Aa [K04197]
* 122837272: endothelin receptor type B-like [K04198]
* ednrbb (122839768): endothelin receptor type B [K04198]
* ednrba (122840663): endothelin receptor Ba [K04198]
* mc1r (122843107): melanocyte-stimulating hormone receptor [K04199]
* mc2r (122831058): adrenocorticotropic hormone receptor [K04200]
* mc4r (122824500): melanocortin receptor 4 [K04202]
* mc5ra (122831263): melanocortin 5a receptor [K04203]
* npy8ar (122819182): neuropeptide Y receptor Y8a [K04204]
* npy8br (122828707): neuropeptide Y receptor Y8b [K04204]
* npy2rl (122821015): neuropeptide Y receptor Y2, like [K04205]
* npy2r (122830158): neuropeptide Y receptor type 2 [K04205]
* npy7r (122836882): neuropeptide Y receptor Y7 [K04205]
* npy4r (122842302): neuropeptide Y receptor type 4 [K04206]
* gpr83 (122830287): probable G-protein coupled receptor 83 [K04210]
* oprd1b (122830808): opioid receptor, delta 1b [K04213]
* oprd1a (122843626): opioid receptor, delta 1a [K04213]
* 122824075: delta-type opioid receptor-like [K04214]
* oprk1 (122840797): kappa-type opioid receptor isoform X1 [K04214]
* 122832354: odorant receptor 131-2-like [K04215]
* 122832357: odorant receptor 131-2-like [K04215]
* oprm1 (122842100): mu-type opioid receptor [K04215]
* oprl1 (122835793): nociceptin receptor [K04216]
* 122821789: somatostatin receptor type 2-like [K04218]
* sstr2a (122823746): somatostatin receptor type 2 [K04218]
* 122823747: somatostatin receptor type 2 [K04218]
* sstr3a (122822023): somatostatin receptor type 5 [K04219]
* sst3b (122830331): somatostatin receptor type 5 [K04219]
* 122822424: somatostatin receptor type 5-like isoform X1 [K04221]
* sstr5 (122829620): somatostatin-like receptor F_48D10.1 [K04221]
* 122819249: substance-P receptor-like isoform X1 [K04222]
* tacr1a (122828265): tachykinin receptor 1a [K04222]
* tacr2 (122842532): substance-K receptor isoform X1 [K04223]
* tacr3a (122829147): tachykinin receptor 3a [K04224]
* tacr3l (122829903): tachykinin receptor 3-like [K04224]
* 122826425: arg8-vasotocin receptor-like [K04226]
* avpr1aa (122835159): arginine vasopressin receptor 1Aa [K04226]
* avpr2l (122826711): arginine vasopressin receptor 2, like [K04228]
* 122833727: vasopressin V2 receptor-like [K04228]
* 122834708: oxytocin receptor-like [K04228]
* 122835353: vasopressin V2 receptor-like [K04228]
* 122837664: vasopressin V2 receptor-like [K04228]
* 122833577: isotocin receptor-like [K04229]
* oxtra (122833796): oxytocin receptor [K04229]
* galr1b (122821032): galanin receptor type 1b [K04230]
* galr1a (122831529): galanin receptor type 1 [K04230]
* galr2b (122821493): galanin receptor 2b [K04231]
* 122823760: galanin receptor 2a [K04231]
* 122835580: galanin receptor 2a [K04231]
* 122847288: proteinase-activated receptor 2-like [K04234]
* 122847289: proteinase-activated receptor 2-like [K04234]
* f2rl2 (122827834): proteinase-activated receptor 3 isoform X1 [K04235]
* 122847272: proteinase-activated receptor 3 [K04235]
* si:ch211-132p1.2 (122836757): LOW QUALITY PROTEIN: proteinase-activated receptor 4 [K04236]
* hcrtr2 (122842342): orexin receptor type 2 [K04239]
* npffr1l2 (122828034): neuropeptide FF receptor 1 like 2 [K04240]
* uts2r1 (122822964): urotensin-2 receptor isoform X1 [K04241]
* 122822967: urotensin-2 receptor [K04241]
* uts2r4 (122830341): urotensin-2 receptor [K04241]
* uts2r3 (122830564): urotensin-2 receptor [K04241]
* fshr (122823808): follicle-stimulating hormone receptor isoform X1 [K04247]
* 122842163: lutropin-choriogonadotropic hormone receptor-like [K04248]
* lhcgr (122842896): LOW QUALITY PROTEIN: lutropin-choriogonadotropic hormone receptor [K04248]
* tshr (122825322): thyrotropin receptor isoform X1 [K04249]
* 122847106: thyrotropin receptor-like [K04249]
* 122822061: prostaglandin E2 receptor EP1 subtype-like [K04258]
* ptger1a (122829229): prostaglandin E receptor 1a (subtype EP1) [K04258]
* ptger2a (122827308): prostaglandin E receptor 2a (subtype EP2) [K04259]
* ptger3 (122838705): prostaglandin E2 receptor EP3 subtype isoform X1 [K04260]
* 122827662: prostaglandin E2 receptor EP4 subtype-like [K04261]
* 122827664: prostaglandin E2 receptor EP4 subtype-like [K04261]
* 122827665: prostaglandin E2 receptor EP4 subtype-like [K04261]
* 122827666: prostaglandin E2 receptor EP4 subtype-like [K04261]
* 122827667: prostaglandin E2 receptor EP4 subtype-like [K04261]
* 122827668: prostaglandin E2 receptor EP4 subtype-like [K04261]
* 122827669: prostaglandin E2 receptor EP4 subtype-like [K04261]
* 122838135: prostaglandin E2 receptor EP4 subtype-like [K04261]
* ptger4c (122840535): prostaglandin E receptor 4 (subtype EP4) c isoform X1 [K04261]
* ptger4b (122847210): prostaglandin E receptor 4 (subtype EP4) b [K04261]
* ptgfr (122838235): prostaglandin F2-alpha receptor [K04262]
* ptgir (122833251): prostacyclin receptor isoform X1 [K04263]
* tbxa2r (122838595): thromboxane A2 receptor [K04264]
* 122828098: adenosine receptor A1-like [K04265]
* 122833486: adenosine receptor A1-like [K04265]
